Lysine biosynthesis - Thermococcus argininiproducens
KEGG pathway thei00300
Organism: Thermococcus argininiproducens (Prokaryotes > Archaea > Methanobacteriota > Thermococcus)
Projected from a reference pathway through KEGG orthologs, so not all of it need apply to this organism.
Class: Metabolism > Amino acid metabolism

## Lysine biosynthesis, mediated by LysW, 2-aminoadipate => lysine (module M00031, partly present)
Step 1: L-2-Aminoadipate => LysW-gamma-L-alpha-aminoadipate. L-2-Aminoadipate + alpha-Aminoadipate carrier protein LysW + ATP <=> LysW-gamma-L-alpha-aminoadipate + ADP + Orthophosphate (R09775, EC 6.3.2.43). Catalysed by alpha-aminoadipate-LysW ligase/glutamate-LysW ligase: lysX (K1720_00615).
Step 2: LysW-gamma-L-alpha-aminoadipate => LysW-gamma-L-alpha-aminoadipyl 6-phosphate. LysW-gamma-L-alpha-aminoadipate + ATP <=> LysW-gamma-L-alpha-aminoadipyl 6-phosphate + ADP (R09776, EC 2.7.2.17). Catalysed by [amino group carrier protein]-L-2-aminoadipate/L-glutamate 6-kinase: K1720_00625.
Step 3: LysW-gamma-L-alpha-aminoadipyl 6-phosphate => LysW-gamma-L-alpha-aminoadipate 6-semialdehyde. LysW-gamma-L-alpha-aminoadipyl 6-phosphate + NADPH + H+ <=> LysW-gamma-L-alpha-aminoadipate 6-semialdehyde + NADP+ + Orthophosphate (R09777, EC 1.2.1.103). Catalysed by [amino group carrier protein]-6-phospho-L-2-aminoadipate/5-phospho-L-glutamate reductase: argC (K1720_00620).
Step 4: LysW-gamma-L-alpha-aminoadipate 6-semialdehyde => LysW-gamma-L-lysine. LysW-gamma-L-alpha-aminoadipate 6-semialdehyde + L-Glutamate <=> LysW-gamma-L-lysine + 2-Oxoglutarate (R09778, EC 2.6.1.118). Catalysed by [amino-group carrier protein]-gamma-(L-lysyl/L-ornithyl)-L-glutamate aminotransferase: K1720_00630.
Step 5: LysW-gamma-L-lysine => L-Lysine. LysW-gamma-L-lysine + H2O <=> L-Lysine + alpha-Aminoadipate carrier protein LysW (R09779, EC 3.5.1.130). Catalysed by [amino group carrier protein]-lysine/ornithine hydrolase: K1720_00635.

## Further reactions
* 2-Oxoadipate <=> L-2-Aminoadipate. L-2-Aminoadipate + 2-Oxoglutarate <=> 2-Oxoadipate + L-Glutamate (R01939, EC 2.6.1.39). Catalysed by 2-aminoadipate transaminase: K1720_05875, K1720_09505.
* L-Aspartate => 4-Phospho-L-aspartate. ATP + L-Aspartate <=> ADP + 4-Phospho-L-aspartate (R00480, EC 2.7.2.4). Catalysed by aspartate kinase: K1720_00575.
* 4-Phospho-L-aspartate => L-Aspartate 4-semialdehyde. L-Aspartate 4-semialdehyde + Orthophosphate + NADP+ <=> 4-Phospho-L-aspartate + NADPH + H+ (R02291, EC 1.2.1.11). Catalysed by aspartate-semialdehyde dehydrogenase: asd (K1720_00560).
* L-Aspartate 4-semialdehyde => (2S,4S)-4-Hydroxy-2,3,4,5-tetrahydrodipicolinate. L-Aspartate 4-semialdehyde + Pyruvate <=> (2S,4S)-4-Hydroxy-2,3,4,5-tetrahydrodipicolinate + H2O (R10147, EC 4.3.3.7). Catalysed by 4-hydroxy-tetrahydrodipicolinate synthase: K1720_02410, dapA (K1720_10390).
* N-Succinyl-LL-2,6-diaminoheptanedioate => LL-2,6-Diaminoheptanedioate. N-Succinyl-LL-2,6-diaminoheptanedioate + H2O <=> Succinate + LL-2,6-Diaminoheptanedioate (R02734, EC 3.5.1.18). Catalysed by succinyl-diaminopimelate desuccinylase: K1720_01700, K1720_03920.
* L-Homoserine <=> L-Aspartate 4-semialdehyde. L-Homoserine + NAD+ <=> L-Aspartate 4-semialdehyde + NADH + H+ (R01773, EC 1.1.1.3). Catalysed by homoserine dehydrogenase: K1720_10585.
* L-Homoserine <=> L-Aspartate 4-semialdehyde. L-Homoserine + NADP+ <=> L-Aspartate 4-semialdehyde + NADPH + H+ (R01775, EC 1.1.1.3). Catalysed by homoserine dehydrogenase: K1720_10585.

## Other genes on the map
* lysW (K1720_00610): lysine biosynthesis protein LysW [K05826]
